C5-Branched dibasic acid metabolism - Photobacterium profundum
KEGG pathway ppr00660
Organism: Photobacterium profundum (Prokaryotes > Bacteria > other Gammaproteobacteria > Photobacterium)
The steps and any description are KEGG's general ones. This genome's genes are matched to them by orthology.
Class: Metabolism > Carbohydrate metabolism

[Isoleucine biosynthesis, pyruvate => 2-oxobutanoate (module M00535, partly present)]
(1) Pyruvate => (R)-2-Methylmalate. Reaction R07399. No gene is listed for this step.
(2) (R)-2-Methylmalate <=> 2-Methylmaleate. (R)-2-Methylmalate <=> 2-Methylmaleate + H2O (R03896, EC 4.2.1.35). Catalysed by 3-isopropylmalate/(R)-2-methylmalate dehydratase large subunit: PBPRA0417; 3-isopropylmalate/(R)-2-methylmalate dehydratase small subunit: VV0484 (PBPRA0416).
(3) 2-Methylmaleate <=> D-erythro-3-Methylmalate. 2-Methylmaleate + H2O <=> D-erythro-3-Methylmalate (R03898, EC 4.2.1.35). Catalysed by 3-isopropylmalate/(R)-2-methylmalate dehydratase large subunit: PBPRA0417; 3-isopropylmalate/(R)-2-methylmalate dehydratase small subunit: VV0484.
(4) D-erythro-3-Methylmalate <=> 2-Oxobutanoate. 2-Oxobutanoate + CO2 + NADH + H+ <=> D-erythro-3-Methylmalate + NAD+ (R00994, EC 1.1.1.85). Catalysed by 3-isopropylmalate dehydrogenase: PBPRA0418.

[Further reactions]
  Pyruvate => (S)-2-Acetolactate. (S)-2-Acetolactate + CO2 <=> 2 Pyruvate (R00226, EC 2.2.1.6). Catalysed by acetolactate synthase I/II/III large subunit: ILVI (PBPRA0425), ILVG_1 (PBPRA3593); acetolactate synthase I/III small subunit: S0075 (PBPRA0426).
  Itaconate <=> Itaconyl-CoA. ATP + Itaconate + CoA <=> ADP + Orthophosphate + Itaconyl-CoA (R02404, EC 6.2.1.5). Catalysed by succinyl-CoA synthetase alpha subunit: STY0782 (PBPRA1051); succinyl-CoA synthetase beta subunit: PLU1432 (PBPRA1050).
